L-leucine biosynthesis in Aliiglaciecola lipolytica E3

Class: Amino-acid biosynthesis. Proteins placed by automatic annotation (unreviewed entries).

Sub-pathway: L-leucine from 3-methyl-2-oxobutanoate
Step 1 of 4: 2-isopropylmalate synthase (EC 2.3.3.13). Genes: leuA (GLIP_3085, K6XVL3)
  3-methyl-2-oxobutanoate + acetyl-CoA + H2O = (2S)-2-isopropylmalate + CoA + H(+) [RHEA:21524]
Step 2 of 4: 3-isopropylmalate dehydratase (EC 4.2.1.33). Genes: leuC (GLIP_3083, K6X501), leuD (GLIP_3082, K6YGE3)
  (2R,3S)-3-isopropylmalate = (2S)-2-isopropylmalate [RHEA:32287]
Step 3 of 4: 3-isopropylmalate dehydrogenase (EC 1.1.1.85). Genes: leuB (GLIP_3084, K6YWU2)
  (2R,3S)-3-isopropylmalate + NAD(+) = 4-methyl-2-oxopentanoate + CO2 + NADH [RHEA:32271]
Step 4 of 4: branched-chain-amino-acid transaminase (EC 2.6.1.42). Genes: ilvE (GLIP_1741, K6X156)
  L-leucine + 2-oxoglutarate = 4-methyl-2-oxopentanoate + L-glutamate [RHEA:18321]
  L-valine + 2-oxoglutarate = 3-methyl-2-oxobutanoate + L-glutamate [RHEA:24813]
  L-isoleucine + 2-oxoglutarate = (S)-3-methyl-2-oxopentanoate + L-glutamate [RHEA:24801]
